A KEGG organism pathway
Organism: Kineobactrum salinum (Prokaryotes > Bacteria > other Gammaproteobacteria > Kineobactrum)
Derived from the reference map by orthology, which does not show that the pathway is active here.

[Reaction sequence 1 (genes listed for only part of it)]
Step 1: UDP-N-acetyl-alpha-D-glucosamine => UDP-3-O-(3-hydroxytetradecanoyl)-N-acetylglucosamine. (3R)-3-Hydroxytetradecanoyl-[acyl-carrier protein] + UDP-N-acetyl-alpha-D-glucosamine <=> Acyl-carrier protein + UDP-3-O-(3-hydroxytetradecanoyl)-N-acetylglucosamine (R04567, EC 2.3.1.129). Catalysed by UDP-N-acetylglucosamine acyltransferase: lpxA (G3T16_16140).
Step 2: UDP-3-O-(3-hydroxytetradecanoyl)-N-acetylglucosamine => UDP-3-O-(3-hydroxytetradecanoyl)-D-glucosamine. UDP-3-O-(3-hydroxytetradecanoyl)-N-acetylglucosamine + H2O <=> UDP-3-O-(3-hydroxytetradecanoyl)-D-glucosamine + Acetate (R04587, EC 3.5.1.108). Catalysed by UDP-3-O-[3-hydroxymyristoyl] N-acetylglucosamine deacetylase: G3T16_15690.
Step 3: UDP-3-O-(3-hydroxytetradecanoyl)-D-glucosamine => UDP-2,3-bis(3-hydroxytetradecanoyl)glucosamine. UDP-3-O-(3-hydroxytetradecanoyl)-D-glucosamine + (3R)-3-Hydroxytetradecanoyl-[acyl-carrier protein] <=> UDP-2,3-bis(3-hydroxytetradecanoyl)glucosamine + Acyl-carrier protein (R04550, EC 2.3.1.191). Catalysed by UDP-3-O-[3-hydroxymyristoyl] glucosamine N-acyltransferase: lpxD (G3T16_16130).
Step 4: UDP-2,3-bis(3-hydroxytetradecanoyl)glucosamine => Lipid X. UDP-2,3-bis(3-hydroxytetradecanoyl)glucosamine + H2O <=> UMP + Lipid X (R04549, EC 3.6.1.54). Catalysed by UDP-2,3-diacylglucosamine hydrolase: G3T16_19720.
Step 5: UDP-2,3-bis(3-hydroxytetradecanoyl)glucosamine + Lipid X => Lipid A disaccharide. UDP-2,3-bis(3-hydroxytetradecanoyl)glucosamine + Lipid X <=> UDP + Lipid A disaccharide (R04606, EC 2.4.1.182). Catalysed by lipid-A-disaccharide synthase: lpxB (G3T16_16145).
Step 6: Lipid A disaccharide => 2,3,2'3'-Tetrakis(3-hydroxytetradecanoyl)-D-glucosaminyl-1,6-beta-D-glucosamine 1,4'-bisphosphate. ATP + Lipid A disaccharide <=> ADP + 2,3,2'3'-Tetrakis(3-hydroxytetradecanoyl)-D-glucosaminyl-1,6-beta-D-glucosamine 1,4'-bisphosphate (R04657, EC 2.7.1.130). Catalysed by tetraacyldisaccharide 4'-kinase: G3T16_20170.
Step 7: 2,3,2'3'-Tetrakis(3-hydroxytetradecanoyl)-D-glucosaminyl-1,6-beta-D-glucosamine 1,4'-bisphosphate => 3-Deoxy-D-manno-octulosonyl-lipid IV(A). 2,3,2'3'-Tetrakis(3-hydroxytetradecanoyl)-D-glucosaminyl-1,6-beta-D-glucosamine 1,4'-bisphosphate + CMP-3-deoxy-D-manno-octulosonate <=> 3-Deoxy-D-manno-octulosonyl-lipid IV(A) + CMP (R04658, EC 2.4.99.12). Catalysed by 3-deoxy-D-manno-octulosonic-acid transferase: G3T16_08300.
Step 8: 3-Deoxy-D-manno-octulosonyl-lipid IV(A) => KDO2-lipid IVA. 3-Deoxy-D-manno-octulosonyl-lipid IV(A) + CMP-3-deoxy-D-manno-octulosonate <=> KDO2-lipid IVA + CMP (R05074, EC 2.4.99.13). Catalysed by 3-deoxy-D-manno-octulosonic-acid transferase: G3T16_08300.
Step 9: KDO2-lipid IVA => Lauroyl-KDO2-lipid IV(A). Dodecanoyl-[acyl-carrier protein] + KDO2-lipid IVA <=> Lauroyl-KDO2-lipid IV(A) + Acyl-carrier protein (R05146, EC 2.3.1.241). Catalysed by Kdo2-lipid IVA lauroyltransferase/acyltransferase: G3T16_08310, lpxL (G3T16_08305).
Step 10: Lauroyl-KDO2-lipid IV(A) => KDO2-lipid A. Reaction R05075. No gene is listed for this step.

[Further reactions]
- Lipid IVB => Deacyl-lipid IVB. Lipid IVB + H2O <=> Deacyl-lipid IVB + (R)-3-Hydroxymyristic acid (R12198, EC 3.1.1.-). Catalysed by lipid A 3-O-deacylase: G3T16_08180.
- 2,3,2'3'-Tetrakis(3-hydroxytetradecanoyl)-D-glucosaminyl-1,6-beta-D-glucosamine 1,4'-bisphosphate => Deacyl-lipid IVA. 2,3,2'3'-Tetrakis(3-hydroxytetradecanoyl)-D-glucosaminyl-1,6-beta-D-glucosamine 1,4'-bisphosphate + H2O <=> Deacyl-lipid IVA + (R)-3-Hydroxymyristic acid (R12199, EC 3.1.1.-). Catalysed by lipid A 3-O-deacylase: G3T16_08180.
- 3-Deoxy-D-manno-octulosonyl-lipid IV(A) => 4-O-Phospho-alpha-Kdo-(2->6)-lipid IVA. 3-Deoxy-D-manno-octulosonyl-lipid IV(A) + ATP <=> 4-O-Phospho-alpha-Kdo-(2->6)-lipid IVA + ADP (R09767, EC 2.7.1.166). Catalysed by 3-deoxy-D-manno-octulosonic acid kinase: G3T16_08335.
- D-Arabinose 5-phosphate => 3-Deoxy-D-manno-octulosonate 8-phosphate. 3-Deoxy-D-manno-octulosonate 8-phosphate + Orthophosphate <=> Phosphoenolpyruvate + D-Arabinose 5-phosphate + H2O (R03254, EC 2.5.1.55). Catalysed by 2-dehydro-3-deoxyphosphooctonate aldolase (KDO 8-P synthase): kdsA (G3T16_01210).
- 3-Deoxy-D-manno-octulosonate 8-phosphate => 3-Deoxy-D-manno-octulosonate. 3-Deoxy-D-manno-octulosonate 8-phosphate + H2O <=> 3-Deoxy-D-manno-octulosonate + Orthophosphate (R03350, EC 3.1.3.45). Catalysed by 3-deoxy-D-manno-octulosonate 8-phosphate phosphatase (KDO 8-P phosphatase): G3T16_15500.
- 3-Deoxy-D-manno-octulosonate => CMP-3-deoxy-D-manno-octulosonate. CTP + 3-Deoxy-D-manno-octulosonate <=> Diphosphate + CMP-3-deoxy-D-manno-octulosonate (R03351, EC 2.7.7.38). Catalysed by 3-deoxy-manno-octulosonate cytidylyltransferase (CMP-KDO synthetase): kdsB (G3T16_20175).
- Sedoheptulose 7-phosphate <=> D-glycero-beta-D-manno-Heptose 7-phosphate (R05645, EC 5.3.1.28). Catalysed by D-sedoheptulose 7-phosphate isomerase: G3T16_15590.
- Sedoheptulose 7-phosphate <=> D-glycero-alpha-D-manno-Heptose 7-phosphate (R09769, EC 5.3.1.28). Catalysed by D-sedoheptulose 7-phosphate isomerase: G3T16_15590.
- Octadecanoyl-[acyl-carrier protein] + H. pylori KDO2-lipid IVA <=> Stearoyl-KDO2-lipid IVA + Acyl-carrier protein (R12193, EC 2.3.1.-). Catalysed by Kdo2-lipid IVA lauroyltransferase/acyltransferase: G3T16_08310, lpxL.
- 3-Deoxy-D-manno-octulosonyl-lipid IV(A) + CMP-3-deoxy-D-manno-octulosonate <=> Di[3-deoxy-D-manno-octulosonyl]-lipid IV(A) + CMP (R06285, EC 2.4.99.13). Catalysed by 3-deoxy-D-manno-octulosonic-acid transferase: G3T16_08300.

[Other genes on the map]
- G3T16_08210: glycosyltransferase [K02847; EC 2.4.99.26]
- G3T16_08325: O-antigen ligase family protein [K02847; EC 2.4.99.26]

The pathway described above: Lipopolysaccharide biosynthesis - Kineobactrum salinum
KEGG pathway kim00540
Class: Metabolism > Glycan biosynthesis and metabolism
